AMP biosynthesis via salvage pathway in Streptomyces coelicoflavus

Class: Purine metabolism. Proteins placed by automatic annotation (unreviewed entries).

Sub-pathway: AMP from ADP
Step 1 of 1: adenylate kinase (EC 2.7.4.3). Genes: adk (G3I46_13195, A0A6N9ULJ6)
  AMP + ATP = 2 ADP [RHEA:12973]

Sub-pathway: AMP from adenine
Step 1 of 1: adenine phosphoribosyltransferase (EC 2.4.2.7). Genes: apt (G3I46_23090, A0A6N9USV5)
  AMP + diphosphate = 5-phospho-alpha-D-ribose 1-diphosphate + adenine [RHEA:16609]
